Glycerol degradation I

Organism: Aegilops tauschii
Source: Plant Reactome R-ATA-1119321; GO: glycerol catabolic process (GO:0019563)

Inferred computationally, by protein orthology, from the curated rice pathway; names of forms and residue numbers follow that pathway's proteins.

Part of: Carbohydrate metabolism

Steps in order:

Step 1. Glycerol kinase
Reaction: ATP + Glycerol → ADP + G3P
Takes place in: cytosol
Catalyst: glycerol kinase, glycerol kinase activity (EC 2.7.1.30)
Where:
  G3P = sn-glycerol 3-phosphate(2-)
  glycerol kinase = any of LOC109767040, LOC109740383
Next: step 2

Step 2. Glycerol-3-phosphate dehydrogenase
Reaction: G3P + ubiquinone → DHAP + ubiquinol
Takes place in: cytosol
Catalyst: LOC109767917, glycerol-3-phosphate dehydrogenase (quinone) activity (EC 1.1.5.3)
Where:
  ubiquinone = ubiquinones
  DHAP = glycerone phosphate(2-)

Genes (3): LOC109740383, LOC109767040, LOC109767917